[NiFe] hydrogenase maturation in Malaciobacter pacificus

Class: Protein modification. Proteins placed by automatic annotation (unreviewed entries).

Member. Genes: hypF (APAC_1025, A0A5C2HCV9)
  C-terminal L-cysteinyl-[HypE protein] + carbamoyl phosphate + ATP + H2O = C-terminal S-carboxamide-L-cysteinyl-[HypE protein] + AMP + phosphate + diphosphate + H(+) [RHEA:55636]
